Organism: Ananas comosus
Source: MapMan bin assignment (PLAZA 5.0)

Genes assigned to this bin (1):
- Aco015542

MapMan bin: Protein biosynthesis > mRNA quality control > NGD No-Go Decay > peptidyl-tRNA hydrolase (VMS1)
Identifier: 17.3.3.3
Parent bin: Protein biosynthesis > mRNA quality control > NGD No-Go Decay
